L-lysine biosynthesis via DAP pathway in Paracoccus aestuarii

Class: Amino-acid biosynthesis. Proteins placed by automatic annotation (unreviewed entries).

Sub-pathway: (S)-tetrahydrodipicolinate from L-aspartate
Step 1 of 4: aspartate kinase (EC 2.7.2.4). Genes: D3P06_13465 (A0A418ZSJ5)
  L-aspartate + ATP = 4-phospho-L-aspartate + ADP [RHEA:23776]
Step 2 of 4: aspartate-semialdehyde dehydrogenase (EC 1.2.1.11). Genes: asd (D3P06_09860, A0A418ZUU0)
  L-aspartate 4-semialdehyde + phosphate + NADP(+) = 4-phospho-L-aspartate + NADPH + H(+) [RHEA:24284]
Step 3 of 4: 4-hydroxy-tetrahydrodipicolinate synthase (EC 4.3.3.7). Genes: dapA (D3P06_01615, A0A419A279)
  L-aspartate 4-semialdehyde + pyruvate = (2S,4S)-4-hydroxy-2,3,4,5-tetrahydrodipicolinate + H2O + H(+) [RHEA:34171]
Step 4 of 4: 4-hydroxy-tetrahydrodipicolinate reductase (EC 1.17.1.8). Genes: dapB (D3P06_09915, A0A418ZV81)
  (S)-2,3,4,5-tetrahydrodipicolinate + NADP(+) + H2O = (2S,4S)-4-hydroxy-2,3,4,5-tetrahydrodipicolinate + NADPH + H(+) [RHEA:35331]
  (S)-2,3,4,5-tetrahydrodipicolinate + NAD(+) + H2O = (2S,4S)-4-hydroxy-2,3,4,5-tetrahydrodipicolinate + NADH + H(+) [RHEA:35323]

Sub-pathway: LL-2,6-diaminopimelate from (S)-tetrahydrodipicolinate (succinylase route)
Step 1 of 3: 2,3,4,5-tetrahydropyridine-2,6-dicarboxylate N-succinyltransferase (EC 2.3.1.117). Genes: dapD (D3P06_09210, A0A418ZWE8)
  (S)-2,3,4,5-tetrahydrodipicolinate + succinyl-CoA + H2O = (S)-2-succinylamino-6-oxoheptanedioate + CoA [RHEA:17325]
Step 3 of 3: succinyl-diaminopimelate desuccinylase (EC 3.5.1.18). Genes: dapE (D3P06_17080, A0A418ZPX2)
  N-succinyl-(2S,6S)-2,6-diaminopimelate + H2O = (2S,6S)-2,6-diaminopimelate + succinate [RHEA:22608]

Sub-pathway: DL-2,6-diaminopimelate from LL-2,6-diaminopimelate
Step 1 of 1: diaminopimelate epimerase (EC 5.1.1.7). Genes: dapF (D3P06_01475, A0A419A2A3)
  (2S,6S)-2,6-diaminopimelate = meso-2,6-diaminopimelate [RHEA:15393]

Sub-pathway: L-lysine from DL-2,6-diaminopimelate
Step 1 of 1: diaminopimelate decarboxylase (EC 4.1.1.20). Genes: lysA (D3P06_11100, A0A418ZUU2)
  meso-2,6-diaminopimelate + H(+) = L-lysine + CO2 [RHEA:15101]
